Organism: Trypanosoma rangeli SC58. Proteins placed by automatic annotation (unreviewed entries).

Member: deoxyhypusine monooxygenase (EC 1.14.99.29). Genes: TRSC58_06147 (A0A061IYT0)
  [eIF5A protein]-deoxyhypusine + AH2 + O2 = [eIF5A protein]-hypusine + A + H2O [RHEA:14101]

Pathway: eIF5A hypusination (protein modification) in Trypanosoma rangeli SC58.
